Vesicle trafficking > post-Golgi trafficking > clathrin coated vesicle (CCV) machinery > AP-2 cargo adaptor complex
Brachypodium distachyon, MapMan bin assignment (PLAZA 5.0)

Identifier: 22.3.1.3
Parent bin: Vesicle trafficking > post-Golgi trafficking > clathrin coated vesicle (CCV) machinery
Child terms with annotated genes: Vesicle trafficking > post-Golgi trafficking > clathrin coated vesicle (CCV) machinery > AP-2 cargo adaptor complex > large subunit alpha (AP2A) (1); Vesicle trafficking > post-Golgi trafficking > clathrin coated vesicle (CCV) machinery > AP-2 cargo adaptor complex > large subunit beta (AP1/2B) (1); Vesicle trafficking > post-Golgi trafficking > clathrin coated vesicle (CCV) machinery > AP-2 cargo adaptor complex > medium subunit mu (AP2M) (1); Vesicle trafficking > post-Golgi trafficking > clathrin coated vesicle (CCV) machinery > AP-2 cargo adaptor complex > small subunit sigma (AP2S) (2)

Vesicle trafficking > post-Golgi trafficking > clathrin coated vesicle (CCV) machinery > AP-2 cargo adaptor complex > large subunit alpha (AP2A) (1):
LOC100829540

Vesicle trafficking > post-Golgi trafficking > clathrin coated vesicle (CCV) machinery > AP-2 cargo adaptor complex > large subunit beta (AP1/2B) (1):
- LOC100836681 (beta-adaptin-like protein C)

Vesicle trafficking > post-Golgi trafficking > clathrin coated vesicle (CCV) machinery > AP-2 cargo adaptor complex > medium subunit mu (AP2M) (1):
- LOC100831247 (AP-2 complex subunit mu)

Vesicle trafficking > post-Golgi trafficking > clathrin coated vesicle (CCV) machinery > AP-2 cargo adaptor complex > small subunit sigma (AP2S) (2):
LOC100835474, LOC100846755
